Clusters of the STRING functional association network
Organism: Bos taurus

Inflammasome complex: NLRP6, NLRP3, NAIP, NLRP9, NLRC4, NLRP1, PYCARD, CASP4, ENSBTAP00000065329, CASP1, GSDMD
Inflammasome complex: NLRP6, NLRP3, NLRC4, NLRP1, PYCARD, CASP1
CBM complex, and Caspase recruitment domain: BCL10, CARD10, MALT1, PRKCQ, CARD11, CARD14
Mixed, incl. Apoptosis - multiple species, and Bcl-2 family: BAK1, BCL2A1, TP53, CASP9, DIABLO, TP73, CYCS, MDM4, BOK, ENDOG, CASP6, MCL1, TP63, CASP3, PIN1, BNIP3, NUPR1, BCL2, PIDD1, BCL2L2, HTRA2, SATB1, ANXA5, CYCT, BID, BCL2L10, CDKN2A, LOC100847700, BIRC6, PXDN, BMF, BBC3, LOC100300383, ENSBTAP00000064337, PPP1R13L, CDKN2B, CRADD, CASP2, ENSBTAP00000069340, APAF1, TP53BP2, PMAIP1, BCL2L1, TP53INP1, BCL2L11, MDM2, ENSBTAP00000073368, ENSBTAP00000073425, BAX, HIPK2
Apoptosis - multiple species, and Bcl-2 family: BAK1, BCL2A1, CASP9, DIABLO, CYCS, BOK, ENDOG, CASP6, MCL1, CASP3, BNIP3, BCL2, PIDD1, BCL2L2, HTRA2, SATB1, ANXA5, CYCT, BID, BCL2L10, LOC100847700, BIRC6, PXDN, BMF, BBC3, LOC100300383, CRADD, CASP2, ENSBTAP00000069340, APAF1, PMAIP1, BCL2L1, BCL2L11, ENSBTAP00000073425, BAX
Apoptosis - multiple species, and Bcl-2 family: BAK1, BCL2A1, CASP9, DIABLO, CYCS, BOK, ENDOG, MCL1, CASP3, BNIP3, BCL2, BCL2L2, HTRA2, ANXA5, CYCT, BID, BCL2L10, LOC100847700, BIRC6, PXDN, BMF, BBC3, LOC100300383, ENSBTAP00000069340, APAF1, PMAIP1, BCL2L1, BCL2L11, ENSBTAP00000073425, BAX
Mixed, incl. Apoptosis regulator, Bcl-2, BH1 motif, conserved site, and BH3-only proteins associate with and inactivate anti-apoptotic BCL-2 members: BAK1, BCL2A1, CASP9, CYCS, ENDOG, MCL1, CASP3, BNIP3, BCL2, BCL2L2, ANXA5, CYCT, BID, LOC100847700, PXDN, BMF, BBC3, APAF1, PMAIP1, BCL2L1, BCL2L11, BAX
Mixed, incl. Activation of caspases through apoptosome-mediated cleavage, and Response to cobalt ion: CASP9, CYCS, CASP3, BNIP3, BCL2, ANXA5, CYCT, LOC100847700, PXDN, APAF1
Cytochrome c, class IA/ IB, and Caspase, interleukin-1 beta converting enzyme (ICE) homologues: CASP9, CYCS, CASP3, ANXA5, CYCT
Bcl-2 family protein complex, and BH3-only proteins associate with and inactivate anti-apoptotic BCL-2 members: BAK1, BCL2A1, MCL1, BCL2L2, BID, BMF, BBC3, PMAIP1, BCL2L1, BCL2L11, BAX
Bcl-2 family protein complex, and The NLRP1 inflammasome: BAK1, BID, BBC3, PMAIP1, BCL2L1, BAX
Regulation of TP53 Activity through Association with Co-factors, and SWIB/MDM2 domain: TP53, TP73, MDM4, TP63, CDKN2A, ENSBTAP00000064337, PPP1R13L, CDKN2B, TP53BP2, MDM2, ENSBTAP00000073368
SWIB/MDM2 domain, and Glycolytic fermentation: TP53, MDM4, CDKN2A, CDKN2B, MDM2
Mixed, incl. Negative regulation of viral genome replication, and Guanylate-binding protein, C-terminal: OAS1X, OASL, IFI27, GBP4, NLRC5, ADAR, IFIT1, IFIH1, MX2, EIF2AK2, IFIT3, DTX3L, TRIM25, OAS1Y, OAS2, ISG15, GBP5, RSAD2, PARP12, PARP14, LY6E, IFIT5, IFITM3, EPSTI1, ZNFX1, HERC6, PARP9, IFI44L, MX1, IRF1, OAS1Z, RTP4, GBP4-2, IFIT2, GBP2, DDX58, DHX58, TRANK1, XAF1, LOC509283, IFI44, IFNB1-2, IFNB1-3, IFI6, IFNB1-5, IFNB1-6, IFITM1, MAVS, RNF125, USP18, IFITM3-2, ISG20
Mixed, incl. Negative regulation of viral genome replication, and Guanylate-binding protein, C-terminal: OASL, IFI27, GBP4, NLRC5, IFIT1, IFIH1, MX2, EIF2AK2, IFIT3, TRIM25, OAS1Y, OAS2, ISG15, GBP5, RSAD2, LY6E, IFIT5, IFITM3, EPSTI1, IFI44L, MX1, IRF1, OAS1Z, RTP4, GBP4-2, IFIT2, GBP2, DDX58, DHX58, XAF1, IFI44, IFNB1-2, IFNB1-3, IFI6, IFNB1-6, IFITM1, MAVS, RNF125, USP18, IFITM3-2, ISG20
Mixed, incl. Negative regulation of viral genome replication, and TLD: OASL, IFI27, GBP4, IFIT1, IFIH1, MX2, EIF2AK2, IFIT3, TRIM25, OAS1Y, OAS2, ISG15, RSAD2, LY6E, IFIT5, IFITM3, EPSTI1, IFI44L, MX1, OAS1Z, RTP4, IFIT2, DDX58, DHX58, XAF1, IFI44, IFI6, IFITM1, MAVS, RNF125, USP18, IFITM3-2, ISG20
Negative regulation of viral genome replication, and C-terminal domain of RIG-I: OASL, IFIT1, IFIH1, MX2, EIF2AK2, IFIT3, TRIM25, OAS1Y, OAS2, ISG15, RSAD2, IFIT5, IFITM3, MX1, OAS1Z, RTP4, IFIT2, DDX58, DHX58, IFI44, IFI6, IFITM1, MAVS, RNF125, USP18, IFITM3-2, ISG20
Negative regulation of viral genome replication, and Cellular response to interferon-alpha: OASL, IFIT1, MX2, EIF2AK2, IFIT3, OAS1Y, OAS2, ISG15, RSAD2, IFIT5, IFITM3, MX1, OAS1Z, RTP4, IFIT2, IFI44, IFI6, IFITM1, USP18, IFITM3-2, ISG20
Mixed, incl. 2-5-oligoadenylate synthetase, N-terminal conserved site, and ISG15 antiviral mechanism: OASL, IFIT1, MX2, EIF2AK2, IFIT3, OAS1Y, ISG15, RSAD2, MX1, OAS1Z, RTP4, IFIT2, IFI44, IFI6, USP18
ISG15 antiviral mechanism, and TLD: IFIT1, MX2, EIF2AK2, IFIT3, ISG15, RSAD2, MX1, OAS1Z, IFI44, USP18
Dynamin, GTPase, and Host cell: IFIT1, MX2, EIF2AK2, ISG15, MX1
C-terminal domain of RIG-I, and RIG-I binding: IFIH1, TRIM25, DDX58, DHX58, MAVS
Appr-1-p processing enzyme, and RNA-directed RNA polymerase complex: DTX3L, PARP12, PARP14, ZNFX1, PARP9
Bone marrow stromal antigen 2, and Parvalbumin: G5E574_BOVIN, LOC112441507, E1B7S4_BOVIN, LOC112444303, LOC100298356, LOC618737
Mixed, incl. dATP metabolic process, and 5-3 RNA helicase activity: SAMHD1, SERINC5, ORF1, TRIM5, MOV10
Nuclear body protein Sp110/Sp140/Sp140L-like, and Natural killer cell receptor-like, C-type lectin-like domain: SP110, KBTBD3, LOC100297676, SP140, SP140L-2
Mixed, incl. Interferon regulatory factor 2-binding protein 1 & 2, zinc finger, and Interferon regulatory factor-1/2: F1MEW7_BOVIN, IRF2, IRF2BPL, IFITM5, IRF2BP2, IFITM10, ISG20L2, IFI30, ENSBTAP00000072503, IRF2BP1
Interferon regulatory factor 2-binding protein 1 & 2, zinc finger: F1MEW7_BOVIN, IRF2, IRF2BPL, IRF2BP2, IRF2BP1
Mixed, incl. Dendritic cell differentiation, and Negative regulation of FLT3: PRDM1, IRF4, GATA1, RUNX1, FLT3LG, LMO2, CLEC9A, IKZF3, BATF2, GFI1B, PHF6, CBFB, ZBTB46, IRF8, BCL11B, SETBP1, FLT3, AICDA, SPI1, BATF, IKZF4, KLF1, PTCRA, ZFPM1, TTC3, EBF1, SPIB, TAL2, BATF3, IKZF1, ETS1, RUNX3, TAL1, BCL6, IKZF2, LDB1, IKZF5, LOC618409, GATA2, LMO1, PTPRJ, LYL1, ETV6, SH2B3, ETS2, BCL11A, PAX5, SLA
Mixed, incl. Dendritic cell differentiation, and Hematopoietic stem cell differentiation: PRDM1, IRF4, GATA1, RUNX1, LMO2, CLEC9A, IKZF3, BATF2, GFI1B, CBFB, ZBTB46, IRF8, BCL11B, AICDA, SPI1, BATF, IKZF4, KLF1, PTCRA, ZFPM1, TTC3, EBF1, SPIB, TAL2, BATF3, IKZF1, ETS1, RUNX3, TAL1, BCL6, IKZF2, LDB1, IKZF5, LOC618409, GATA2, LMO1, LYL1, ETS2, BCL11A, PAX5
Mixed, incl. Dendritic cell differentiation, and Isotype switching: PRDM1, IRF4, CLEC9A, IKZF3, BATF2, ZBTB46, IRF8, AICDA, SPI1, BATF, IKZF4, TTC3, EBF1, SPIB, BATF3, IKZF1, BCL6, IKZF2, IKZF5, LOC618409, PAX5
Mixed, incl. Myeloid dendritic cell differentiation, and Plasmacytoid dendritic cell differentiation: PRDM1, IRF4, CLEC9A, BATF2, ZBTB46, IRF8, AICDA, SPI1, BATF, EBF1, SPIB, BATF3, BCL6, LOC618409, PAX5
Mixed, incl. T-helper 2 cell differentiation, and Interferon regulatory factor-3: PRDM1, IRF4, BATF2, AICDA, BATF, EBF1, SPIB, BCL6, LOC618409, PAX5
Mixed, incl. Negative regulation of B cell differentiation, and Regulation of extrathymic T cell differentiation: PRDM1, IRF4, AICDA, BCL6, PAX5
Plasmacytoid dendritic cell differentiation, and DNA hypermethylation: CLEC9A, ZBTB46, IRF8, SPI1, BATF3
Mixed, incl. E3 ubiquitin-protein ligase TTC3/DZIP3 domain, and B-cell activation: IKZF3, IKZF4, TTC3, IKZF1, IKZF2, IKZF5
Mixed, incl. Helix-loop-helix protein TAL-like, and Transforming protein C-ets: GATA1, RUNX1, LMO2, GFI1B, CBFB, BCL11B, KLF1, PTCRA, ZFPM1, TAL2, ETS1, RUNX3, TAL1, LDB1, GATA2, LMO1, LYL1, ETS2, BCL11A
Mixed, incl. Primitive hemopoiesis, and Transforming protein C-ets: GATA1, RUNX1, LMO2, GFI1B, CBFB, KLF1, ZFPM1, ETS1, RUNX3, TAL1, LDB1, GATA2, ETS2
Primitive hemopoiesis, and LIM interaction domain: GATA1, LMO2, ZFPM1, TAL1, LDB1, GATA2
Transforming protein C-ets, and Runt domain: RUNX1, CBFB, ETS1, RUNX3, ETS2
